A KEGG organism pathway
Organism: Bradyrhizobium daqingense (Prokaryotes > Bacteria > Alphaproteobacteria > Bradyrhizobium)
Projected from a reference pathway through KEGG orthologs, so not all of it need apply to this organism.

Reaction sequence 1 (genes listed for only part of it)
1) D-Erythrose 4-phosphate <=> 4-Phospho-D-erythronate. Reaction R01825. No gene is listed for this step.
2) 4-Phospho-D-erythronate <=> 2-Oxo-3-hydroxy-4-phosphobutanoate. Reaction R04210. No gene is listed for this step.
3) 2-Oxo-3-hydroxy-4-phosphobutanoate <=> O-Phospho-4-hydroxy-L-threonine. O-Phospho-4-hydroxy-L-threonine + 2-Oxoglutarate <=> 2-Oxo-3-hydroxy-4-phosphobutanoate + L-Glutamate (R05085, EC 2.6.1.52). Catalysed by phosphoserine aminotransferase: LPJ38_10995.
4) O-Phospho-4-hydroxy-L-threonine => 2-Amino-3-oxo-4-phosphonooxybutyrate. O-Phospho-4-hydroxy-L-threonine + NAD+ <=> 2-Amino-3-oxo-4-phosphonooxybutyrate + NADH + H+ (R05681, EC 1.1.1.262). Catalysed by 4-hydroxythreonine-4-phosphate dehydrogenase: pdxA (LPJ38_22525), LPJ38_23740.
5) 2-Amino-3-oxo-4-phosphonooxybutyrate => 3-Amino-2-oxopropyl phosphate. 2-Amino-3-oxo-4-phosphonooxybutyrate <=> 3-Amino-2-oxopropyl phosphate + CO2 (R07406, EC 1.1.1.262). Catalysed by 4-hydroxythreonine-4-phosphate dehydrogenase: pdxA, LPJ38_23740.
6) 3-Amino-2-oxopropyl phosphate => Pyridoxine phosphate. 3-Amino-2-oxopropyl phosphate + 1-Deoxy-D-xylulose 5-phosphate <=> Pyridoxine phosphate + Orthophosphate + 2 H2O (R05838, EC 2.6.99.2). Catalysed by pyridoxine 5-phosphate synthase: LPJ38_27360.
7) Pyridoxine phosphate => Pyridoxal phosphate. Pyridoxine phosphate + Oxygen <=> Hydrogen peroxide + Pyridoxal phosphate (R00278, EC 1.4.3.5). Catalysed by pyridoxamine 5'-phosphate oxidase: pdxH (LPJ38_16045).

Further reactions
* O-Phospho-4-hydroxy-L-threonine => 4-Hydroxy-L-threonine. O-Phospho-4-hydroxy-L-threonine + H2O <=> 4-Hydroxy-L-threonine + Orthophosphate (R05086, EC 4.2.3.1). Catalysed by threonine synthase: LPJ38_25695, thrC (LPJ38_01315).
* Pyridoxal => Pyridoxal phosphate. ATP + Pyridoxal <=> ADP + Pyridoxal phosphate (R00174, EC 2.7.1.35). Catalysed by pyridoxine kinase: pdxY (LPJ38_23190).
* Pyridoxine <=> Pyridoxal. Pyridoxine + Oxygen <=> Pyridoxal + Hydrogen peroxide (R01711, EC 1.4.3.5). Catalysed by pyridoxamine 5'-phosphate oxidase: pdxH.
* Pyridoxine => Pyridoxine phosphate. ATP + Pyridoxine <=> ADP + Pyridoxine phosphate (R01909, EC 2.7.1.35). Catalysed by pyridoxine kinase: pdxY.
* Pyridoxamine phosphate => Pyridoxal phosphate. Pyridoxamine phosphate + H2O + Oxygen <=> Pyridoxal phosphate + Ammonia + Hydrogen peroxide (R00277, EC 1.4.3.5). Catalysed by pyridoxamine 5'-phosphate oxidase: pdxH.
* Pyridoxamine <=> Pyridoxal. Pyridoxamine + H2O + Oxygen <=> Pyridoxal + Ammonia + Hydrogen peroxide (R01710, EC 1.4.3.5). Catalysed by pyridoxamine 5'-phosphate oxidase: pdxH.
* Pyridoxamine => Pyridoxamine phosphate. ATP + Pyridoxamine <=> ADP + Pyridoxamine phosphate (R02493, EC 2.7.1.35). Catalysed by pyridoxine kinase: pdxY.

Compounds on the reference map, across all species
Pyridoxal phosphate; L-Glutamine; D-Ribose 5-phosphate; D-Glyceraldehyde 3-phosphate; Succinate semialdehyde; Pyridoxal; Glycolaldehyde; D-Erythrose 4-phosphate; Pyridoxine; Pyridoxamine; Pyridoxine phosphate; Pyridoxamine phosphate; 4-Pyridoxate; 4-Pyridoxolactone; 2-(Acetamidomethylene)succinate; 3-Hydroxy-2-methylpyridine-5-carboxylate; 4-Phospho-D-erythronate; 2-(Hydroxymethyl)-4-oxobutanoate; 3-Hydroxy-2-methylpyridine-4,5-dicarboxylate; 2-(Hydroxymethyl)-3-(acetamidomethylene)succinate; 3-Hydroxy-4-hydroxymethyl-2-methylpyridine-5-carboxylate; 2-Methyl-3-hydroxy-5-formylpyridine-4-carboxylate; Isopyridoxal; 5-Pyridoxolactone; 2-Oxo-3-hydroxy-4-phosphobutanoate; O-Phospho-4-hydroxy-L-threonine; 4-Hydroxy-L-threonine; 2-Amino-3-oxo-4-phosphonooxybutyrate; 3-Amino-2-oxopropyl phosphate

This pathway is Vitamin B6 metabolism - Bradyrhizobium daqingense.
KEGG pathway bdg00750
Class: Metabolism > Metabolism of cofactors and vitamins

Related pathways
* Glycolysis / Gluconeogenesis; Pentose phosphate pathway; Glyoxylate and dicarboxylate metabolism; Butanoate metabolism; Thiamine metabolism
